Organism: Micromonospora orduensis. Proteins placed by automatic annotation (unreviewed entries).

Member: enoyl-[acyl-carrier-protein] reductase (NADH) (EC 1.3.1.9). Genes: fabI (FHG89_30180, A0A5C4QDE7)
  a 2,3-saturated acyl-[ACP] + NAD(+) = a (2E)-enoyl-[ACP] + NADH + H(+) [RHEA:10240]

Pathway: mycolic acid biosynthesis (lipid metabolism) in Micromonospora orduensis.
